Organism: Planotetraspora kaengkrachanensis. Proteins placed by automatic annotation (unreviewed entries).

Member: N-acylneuraminate cytidylyltransferase (EC 2.7.7.43). Genes: Pka01_63900 (A0A8J3VAI7)
  an N-acylneuraminate + CTP = a CMP-N-acyl-beta-neuraminate + diphosphate [RHEA:11344]

Pathway: N-acetylneuraminate metabolism (amino-sugar metabolism) in Planotetraspora kaengkrachanensis.
